PpGpp biosynthesis in Actinacidiphila guanduensis

Class: Purine metabolism. Proteins placed by automatic annotation (unreviewed entries).

Sub-pathway: ppGpp from GTP
Step 1 of 2: GTP diphosphokinase (EC 2.7.6.5). Genes: SAMN05216259_1117 (A0A1H0KYL9)
  GTP + ATP = guanosine 3'-diphosphate 5'-triphosphate + AMP [RHEA:22088]
